Thiamine biosynthesis in Dissulfurispira thermophila T55J

Genome GCF_014701235.1 (Other_Bacteria); 7 of 11 orthologous groups present.

- ThiC, 4-amino-2-methyl-5-hydroxymethylpyrimidine (HMP) synthase ThiC (COG0422; EC 4.1.99.17): JTV28_RS05445 (WP_203473581.1, 428 aa), JTV28_RS11865 (WP_207105960.1, 433 aa), JTV28_RS12170 (WP_207105963.1, 71 aa), JTV28_RS12430 (WP_277950217.1, 24 aa)
- ThiD, Hydroxymethylpyrimidine/phosphomethylpyrimidine kinase (COG0351; EC 2.7.1.49;EC 2.7.4.7): JTV28_RS08630 (WP_203471954.1, 266 aa)
- ThiS, Sulfur carrier protein ThiS (COG2104): JTV28_RS05430 (WP_203473578.1, 76 aa)
- ThiE, Thiamine monophosphate synthase (COG0352; EC 2.5.1.3): JTV28_RS05440 (WP_203473580.1, 227 aa), JTV28_RS10760 (WP_203472343.1, 203 aa)
- ThiG, Thiazole synthase ThiGH, ThiG subunit (COG2022; EC 2.8.1.10): JTV28_RS05435 (WP_203473579.1, 256 aa)
- ThiH, 2-iminoacetate synthase ThiH (COG1060; EC 4.1.99.19): JTV28_RS01515 (WP_203472872.1, 362 aa), JTV28_RS01520 (WP_203472873.1, 351 aa)
- ThiL, Thiamine monophosphate kinase (COG0611; EC 2.7.4.16): JTV28_RS08545 (WP_203471939.1, 358 aa)
Not found in this genome: ThiI (COG0301), ThiM (COG2145), ThiN (COG1564), ThiR (COG1992)
